Glycolysis / Gluconeogenesis in Jatrophihabitans endophyticus DSM 45627
Subsystem of EMBL GEMs Jatrophihabitans endophyticus DSM 45627, a genome-scale metabolic model of Jatrophihabitans endophyticus DSM 45627. It holds 21 reactions and 36 genes.
The model file names no subsystems; reactions are grouped by the subsystem or pathway that their identifiers have in BiGG, VMH, KEGG or MetaCyc, so a group may be only a fragment of its pathway.

1. Alcohol dehydrogenase (ethanol, NADP), EC 1.1.1.1, 1.1.1.184, 1.1.1.2
   Ethanol + NADP+ <=> Acetaldehyde + H+ + NADPH  (cytosol)
   Genes: WP_073386107.1 or WP_073391468.1

2. Enolase, EC 4.2.1.11
   D-Glycerate 2-phosphate <=> H2O + Phosphoenolpyruvate  (cytosol)
   Genes: WP_073391982.1

3. Pyruvate kinase, EC 2.7.1.40
   ADP + H+ + Phosphoenolpyruvate => ATP + Pyruvate  (cytosol)
   Genes: WP_073385256.1 or WP_073388697.1

4. L-lactate dehydrogenase, EC 1.1.1.27
   L-Lactate + NAD+ <=> H+ + NADH + Pyruvate  (cytosol)
   Genes: WP_073391454.1

5. Glycine-cleavage complex, EC 1.8.1.4
   NAD+ + Dihydrolipolprotein => H+ + NADH + Lipoylprotein  (cytosol)
   Genes: WP_073389338.1 and WP_073391344.1

6. PEPCK re, EC 4.1.1.32
   GTP + Oxaloacetate => CO2 + GDP + Phosphoenolpyruvate  (cytosol)
   Genes: WP_073388773.1 or WP_073391990.1

7. Phosphoglycerate mutase, EC 5.4.2.12
   D-Glycerate 2-phosphate <=> 3-Phospho-D-glycerate  (cytosol)
   Genes: WP_073389807.1 or WP_073390165.1 or WP_073391603.1 or WP_084180575.1 or WP_084181266.1

8. Phosphoglycerate kinase, EC 2.7.2.3
   3-Phospho-D-glycerate + ATP <=> 3-Phospho-D-glyceroyl phosphate + ADP  (cytosol)
   Genes: WP_073390932.1

9. Glyceraldehyde-3-phosphate dehydrogenase, EC 1.2.1.59
   Glyceraldehyde 3-phosphate + NAD+ + Phosphate <=> 3-Phospho-D-glyceroyl phosphate + H+ + NADH  (cytosol)
   Genes: WP_073390931.1

10. Fructose-bisphosphate aldolase, EC 4.1.2.13
   D-Fructose 1,6-bisphosphate <=> Dihydroxyacetone phosphate + Glyceraldehyde 3-phosphate  (cytosol)
   Genes: WP_073388901.1 or WP_073392076.1 or WP_073392433.1

11. Triose-phosphate isomerase, EC 5.3.1.1
   Dihydroxyacetone phosphate <=> Glyceraldehyde 3-phosphate  (cytosol)
   Genes: WP_073390933.1

12. Fructose-bisphosphatase, EC 3.1.3.11
   D-Fructose 1,6-bisphosphate + H2O => D-Fructose 6-phosphate + Phosphate  (cytosol)
   Genes: WP_073392092.1 or WP_084181329.1

13. Phosphofructokinase, EC 2.7.1.11
   ATP + D-Fructose 6-phosphate => ADP + D-Fructose 1,6-bisphosphate + H+  (cytosol)
   Genes: WP_073391104.1 and WP_073392077.1

14. Glucose-6-phosphate isomerase, EC 5.3.1.9
   D-Glucose 6-phosphate <=> D-Fructose 6-phosphate  (cytosol)
   Genes: WP_073392244.1

15. Glucose-6-phosphate phosphatase, EC 3.1.3.9
   D-Glucose 6-phosphate + H2O => D-Glucose + Phosphate  (cytosol)
   Genes: WP_073388522.1

16. Hexokinase (D-glucose:ATP), EC 2.7.1.2
   ATP + D-Glucose => ADP + D-Glucose 6-phosphate + H+  (cytosol)
   Genes: WP_073388160.1 or WP_073390372.1 or WP_073390966.1

17. 1,4-alpha-glucan branching enzyme (glycogen -> bglycogen), EC 2.4.1.18
   Glycogen => Branching glycogen  (cytosol)
   Genes: WP_073385590.1

18. Glycogen debranching enzyme (bglycogen -> glycogen), EC 2.4.1.18
   Branching glycogen => Glycogen  (cytosol)
   Genes: WP_073384733.1 or WP_084180732.1

19. Glycogen phosphorylase
   Glycogen + Phosphate => D-Glucose 1-phosphate  (cytosol)
   Genes: WP_073385582.1 or WP_073385590.1

20. Glucose-1-phosphate adenylyltransferase, EC 2.7.7.27
   ATP + D-Glucose 1-phosphate + H+ => ADPglucose + Diphosphate  (cytosol)
   Genes: WP_073386543.1 or WP_073392153.1

21. Glycogen synthase (ADPGlc), EC 2.4.1.21
   ADPglucose => ADP + Glycogen + H+  (cytosol)